Glutathione metabolism - Sulfurovum indicum
KEGG pathway sinu00480
Organism: Sulfurovum indicum (Prokaryotes > Bacteria > Campylobacterota > Sulfurovum)
Projected from a reference pathway through KEGG orthologs, so not all of it need apply to this organism.
Class: Metabolism > Metabolism of other amino acids

[Reactions]
5-Oxoproline => L-Glutamate. ATP + 5-Oxoproline + 2 H2O <=> ADP + Orthophosphate + L-Glutamate (R00251, EC 3.5.2.9). Catalysed by 5-oxoprolinase (ATP-hydrolysing) subunit A: IMZ28_07995.
Cys-Gly => Glycine + L-Cysteine. Cys-Gly + H2O <=> L-Cysteine + Glycine (R00899, EC 3.4.11.1). Catalysed by leucyl aminopeptidase: IMZ28_04890.
R-S-Cysteinylglycine => S-Substituted L-cysteine + Glycine. R-S-Cysteinylglycine + H2O <=> S-Substituted L-cysteine + Glycine (R04951, EC 3.4.11.1). Catalysed by leucyl aminopeptidase: IMZ28_04890.
NADP+ => NADPH. Isocitrate + NADP+ <=> 2-Oxoglutarate + CO2 + NADPH + H+ (R00267, EC 1.1.1.42). Catalysed by isocitrate dehydrogenase: IMZ28_08090.
